A KEGG organism pathway
Organism: Brochothrix thermosphacta (Prokaryotes > Bacteria > Bacilli > Brochothrix)
Derived from the reference map by orthology, which does not show that the pathway is active here.

Genes
- CNY62_07335: phosphopyruvate hydratase [K01689; EC 4.2.1.11]
- pnp (CNY62_12465): polyribonucleotide nucleotidyltransferase [K00962; EC 2.7.7.8]
- rnr (CNY62_07985): ribonuclease R [K12573; EC 3.1.13.1]
- CNY62_09340: ATP-dependent helicase [K05592; EC 5.6.2.7]
- CNY62_09455: RNA helicase [K05592; EC 5.6.2.7]
- CNY62_09785: RecQ family ATP-dependent DNA helicase [K03654; EC 5.6.2.4]
- CNY62_06835: transcription termination factor Rho [K03628]
- rny (CNY62_00005): ribonuclease Y [K18682; EC 3.1.-.-]
- CNY62_12425: ribonuclease J [K12574; EC 3.1.-.-]
- CNY62_01595: ribonuclease J [K12574; EC 3.1.-.-]
- pfkA (CNY62_08785): 6-phosphofructokinase [K00850; EC 2.7.1.11]
- CNY62_09620: molecular chaperone DnaK [K04043]
- groL (CNY62_09480): chaperonin GroEL [K04077; EC 5.6.1.7]

Name of this pathway: RNA degradation - Brochothrix thermosphacta
KEGG pathway bths03018
Class: Genetic Information Processing > Folding, sorting and degradation

The correct processing, quality control and turnover of cellular RNA molecules are critical to many aspects in the expression of genetic information. In eukaryotes, two major pathways of mRNA decay exist and both pathways are initiated by poly(A) shortening of the mRNA. In the 5' to 3' pathway, this is followed by decapping which then permits the 5' to 3' exonucleolytic degradation of transcripts. In the 3' to 5' pathway, the exosome, a large multisubunit complex, plays a key role. The exosome exists in archaeal cells, too. In bacteria, endoribonuclease E, a key enzyme involved in RNA decay and processing, organizes a protein complex called degradosome. RNase E or R interacts with the phosphate-dependent exoribonuclease polynucleotide phosphorylase, DEAD-box helicases, and additional factors in the RNA-degrading complex.
